EMBL GEMs Brevibacillus thermoruber 423: Purine and Pyrimidine Biosynthesis
Organism: Brevibacillus thermoruber 423
22 reactions and 21 genes.
The model file names no subsystems; reactions are grouped by the subsystem or pathway that their identifiers have in BiGG, VMH, KEGG or MetaCyc, so a group may be only a fragment of its pathway.

- L-Aspartate + GTP + IMP → N6-(1,2-Dicarboxyethyl)-AMP + GDP + 2 H+ + Phosphate in the cytosol. Adenylosuccinate synthase (EC 6.3.4.4), encoded by WP_029100544.1.
- N6-(1,2-Dicarboxyethyl)-AMP ⇌ AMP + Fumarate in the cytosol. Adenylsuccinate lyase (EC 4.3.2.2), encoded by WP_029100871.1.
- (S)-2-[5-Amino-1-(5-phospho-D-ribosyl)imidazole-4-carboxamido]succinate ⇌ 5-Amino-1-(5-Phospho-D-ribosyl)imidazole-4-carboxamide + Fumarate in the cytosol. Adenylosuccinate lyase (EC 4.3.2.2), encoded by WP_029100871.1.
- 10-Formyltetrahydrofolate + 5-Amino-1-(5-Phospho-D-ribosyl)imidazole-4-carboxamide ⇌ 5-Formamido-1-(5-phospho-D-ribosyl)imidazole-4-carboxamide + 5,6,7,8-Tetrahydrofolate in the cytosol. Phosphoribosylaminoimidazolecarboxamide formyltransferase (EC 2.1.2.3), encoded by WP_029100815.1.
- 10-Formyltetrahydrofolate + N1-(5-Phospho-D-ribosyl)glycinamide ⇌ N2-Formyl-N1-(5-phospho-D-ribosyl)glycinamide + H+ + 5,6,7,8-Tetrahydrofolate in the cytosol. Phosphoribosylglycinamide formyltransferase (EC 2.1.2.2), encoded by WP_035290418.1.
- 5-amino-1-(5-phospho-D-ribosyl)imidazole-4-carboxylate ⇌ 5-phosphoribosyl-5-carboxyaminoimidazole in the cytosol. Phosphoribosylaminoimidazole carboxylase (mutase rxn) (EC 5.4.99.18), encoded by WP_029097629.1.
- L-Aspartate + Carbamoyl phosphate → N-Carbamoyl-L-aspartate + H+ + Phosphate in the cytosol. Aspartate carbamoyltransferase (EC 2.1.3.2), encoded by WP_029100009.1.
- (S)-Dihydroorotate + H2O ⇌ N-Carbamoyl-L-aspartate + H+ in the cytosol. Dihydroorotase (EC 3.5.2.3), encoded by WP_029097575.1 or WP_029100010.1.
- ATP + L-Glutamine + H2O + UTP → ADP + CTP + L-Glutamate + 2 H+ + Phosphate in the cytosol. CTP synthase (glutamine) (EC 6.3.4.2), encoded by WP_029100406.1.
- (S)-Dihydroorotate + Ubiquinone-8 → Orotate + Ubiquinol-8 in the cytosol. Dihydoorotic acid dehydrogenase (quinone8), encoded by WP_029098277.1.
- Orotidine 5'-phosphate + Diphosphate ⇌ Orotate + 5-Phospho-alpha-D-ribose 1-diphosphate in the cytosol. Orotate phosphoribosyltransferase (EC 2.4.2.10), encoded by WP_029100014.1.
- L-Glutamine + H2O + 5-Phospho-alpha-D-ribose 1-diphosphate → L-Glutamate + Diphosphate + 5-Phospho-beta-D-ribosylamine in the cytosol. Glutamine phosphoribosyldiphosphate amidotransferase (EC 2.4.2.14), encoded by WP_029100820.1.
- ATP + Glycine + 5-Phospho-beta-D-ribosylamine ⇌ ADP + N1-(5-Phospho-D-ribosyl)glycinamide + H+ + Phosphate in the cytosol. Phosphoribosylglycinamide synthase (EC 6.3.4.13), encoded by WP_029100814.1.
- (S)-Dihydroorotate + Menaquinone 8 → Menaquinol 8 + Orotate in the cytosol. Dihydroorotic acid (menaquinone-8), encoded by WP_029098277.1.
- (S)-Dihydroorotate + O2 → Hydrogen peroxide + Orotate in the cytosol. Dihydoorotic acid dehydrogenase  irreversible (EC 1.3.99.11), encoded by WP_029098277.1.
- H2O + IMP + NAD+ → H+ + NADH + Xanthosine 5'-phosphate in the cytosol. IMP dehydrogenase (EC 1.1.1.205), encoded by WP_029097744.1 or WP_029098099.1 or WP_029099042.1.
- ATP + L-Glutamine + H2O + Xanthosine 5'-phosphate → AMP + L-Glutamate + GMP + 2 H+ + Diphosphate in the cytosol. GMP synthase (EC 6.3.5.2), encoded by WP_029100878.1.
- DATP + GMP ⇌ DADP + GDP in the cytosol. Guanylate kinase  GMPdATP (EC 2.7.4.8), encoded by WP_029100052.1.
- H+ + Orotidine 5'-phosphate → CO2 + UMP in the cytosol. Orotidine-5'-phosphate decarboxylase (EC 4.1.1.23), encoded by WP_035290056.1.
- ATP + 2-(Formamido)-N1-(5-phospho-D-ribosyl)acetamidine → ADP + 5-amino-1-(5-phospho-D-ribosyl)imidazole + 2 H+ + Phosphate in the cytosol. Phosphoribosylaminoimidazole synthase (EC 6.3.3.1), encoded by WP_029100819.1.
- 5-amino-1-(5-phospho-D-ribosyl)imidazole + ATP + Bicarbonate → 5-phosphoribosyl-5-carboxyaminoimidazole + ADP + H+ + Phosphate in the cytosol. Phosphoribosylaminoimidazole carboxylase (EC 6.3.4.18), encoded by WP_029097629.1.
- 5-amino-1-(5-phospho-D-ribosyl)imidazole-4-carboxylate + L-Aspartate + ATP → (S)-2-[5-Amino-1-(5-phospho-D-ribosyl)imidazole-4-carboxamido]succinate + ADP + H+ + Phosphate in the cytosol. Phosphoribosylaminoimidazolesuccinocarboxamide synthase (EC 6.3.2.6), encoded by WP_029100824.1.

Genes: WP_029100871.1, WP_029100544.1, WP_029100815.1, WP_029097629.1, WP_029100009.1, WP_029100406.1, WP_029098277.1, WP_029097575.1, WP_029100010.1, WP_035290418.1, WP_029100052.1, WP_029100820.1, WP_029100878.1, WP_029097744.1, WP_029098099.1, WP_029099042.1, WP_035290056.1, WP_029100014.1, WP_029100814.1, WP_029100819.1, WP_029100824.1